Sulfur relay system - Castanea sativa (European chestnut)
KEGG pathway csaa04122
Organism: Castanea sativa (European chestnut) (Eukaryotes > Plants > Eudicots > Beech family)
Projected from a reference pathway through KEGG orthologs, so not all of it need apply to this organism.
Only part of this genome's gene assignments is listed here.
Class: Genetic Information Processing > Folding, sorting and degradation

[Interactions and regulation (reference wiring, genes placed by orthology)]
- 142624729 [iscS] activates 142615827 [TST].
- 142615827 [TST] activates 142641652 [MOCS3].
- 142624729 [iscS] activates 142641652 [MOCS3].
- 142638503 [URM1] activates 142641652 [MOCS3].

[Genes]
- 142615827: thiosulfate/3-mercaptopyruvate sulfurtransferase [K01011; EC 2.8.1.1, 2.8.1.2]
- 142617443: cyclic pyranopterin monophosphate synthase [K03637; EC 4.6.1.17]
- 142617122: GTP 3',8-cyclase [K03639; EC 4.1.99.22]
- 142624729: cysteine desulfurase [K04487; EC 2.8.1.7]
- 142641652: adenylyltransferase and sulfurtransferase MOCS3 [K11996; EC 2.7.7.80, 2.8.1.11]
- 142638503: ubiquitin-related modifier 1 homolog 2 [K12161]
- 142622624: cytoplasmic tRNA 2-thiolation protein 1 [K14168; EC 2.7.7.-]
- 142609634: molybdopterin synthase sulfur carrier subunit [K21232]
